# Propanoate metabolism - Rouxiella badensis subsp. acadiensis
KEGG pathway rbad00640
Organism: Rouxiella badensis subsp. acadiensis (Prokaryotes > Bacteria > Enterobacteria > Rouxiella)
Projected from a reference pathway through KEGG orthologs, so not all of it need apply to this organism.
Class: Metabolism > Carbohydrate metabolism

[Reactions]
- Propenoyl-CoA <=> 3-Hydroxypropionyl-CoA. 3-Hydroxypropionyl-CoA <=> Propenoyl-CoA + H2O (R03045, EC 4.2.1.17). Catalysed by 3-hydroxyacyl-CoA dehydrogenase / enoyl-CoA hydratase / 3-hydroxybutyryl-CoA epimerase: fadJ (H2866_01770); 3-hydroxyacyl-CoA dehydrogenase / enoyl-CoA hydratase / 3-hydroxybutyryl-CoA epimerase / enoyl-CoA isomerase: fadB (H2866_09320).
- 3-Oxopropanoate => Acetyl-CoA. 3-Oxopropanoate + CoA + NAD+ <=> Acetyl-CoA + CO2 + NADH + H+ (R00705, EC 1.2.1.18, 1.2.1.27). Catalysed by malonate-semialdehyde dehydrogenase (acetylating) / methylmalonate-semialdehyde dehydrogenase: H2866_03075.
- 3-Oxopropanoate => Acetyl-CoA. 3-Oxopropanoate + CoA + NADP+ <=> Acetyl-CoA + CO2 + NADPH + H+ (R00706, EC 1.2.1.18). Catalysed by malonate-semialdehyde dehydrogenase (acetylating) / methylmalonate-semialdehyde dehydrogenase: H2866_03075.
- (Z)-But-2-ene-1,2,3-tricarboxylate <=> (2S,3R)-3-Hydroxybutane-1,2,3-tricarboxylate. (2S,3R)-3-Hydroxybutane-1,2,3-tricarboxylate <=> (Z)-But-2-ene-1,2,3-tricarboxylate + H2O (R04425, EC 4.2.1.99). Catalysed by aconitate hydratase 2 / 2-methylisocitrate dehydratase: acnB (H2866_11305); aconitate hydratase A / 2-methylisocitrate dehydratase: acnA (H2866_16500).
- (2S,3R)-3-Hydroxybutane-1,2,3-tricarboxylate <=> Succinate. (2S,3R)-3-Hydroxybutane-1,2,3-tricarboxylate <=> Pyruvate + Succinate (R00409, EC 4.1.3.30). Catalysed by isocitrate/methylisocitrate lyase: aceA (H2866_09560).
- Propanoyl-CoA <=> Propionyladenylate. Propionyladenylate + CoA <=> AMP + Propanoyl-CoA (R00926, EC 6.2.1.1). Catalysed by acetyl-CoA synthetase: acs (H2866_06325).
- Propionyladenylate <=> Propanoate. ATP + Propanoate <=> Diphosphate + Propionyladenylate (R01354, EC 6.2.1.1). Catalysed by acetyl-CoA synthetase: acs.
- Propanoyl phosphate <=> Propanoyl-CoA. Propanoyl-CoA + Orthophosphate <=> Propanoyl phosphate + CoA (R00921, EC 2.3.1.8). Catalysed by phosphate acetyltransferase: pta (H2866_01555).
- 2-Oxobutanoate <=> Propanoyl-CoA. 2-Oxobutanoate + CoA <=> Propanoyl-CoA + Formate (R06987, EC 2.3.1.54). Catalysed by formate C-acetyltransferase: pflB (H2866_14550).
- Enzyme N6-(dihydrolipoyl)lysine => Enzyme N6-(lipoyl)lysine. Enzyme N6-(dihydrolipoyl)lysine + NAD+ <=> Enzyme N6-(lipoyl)lysine + NADH + H+ (R07618, EC 1.8.1.4). Catalysed by dihydrolipoyl dehydrogenase: lpdA (H2866_11295).
- Propanoate <=> Propanoyl phosphate. ATP + Propanoate <=> ADP + Propanoyl phosphate (R01353, EC 2.7.2.1). Catalysed by acetate kinase: ackA (H2866_01550).
- Propenoyl-CoA => Propanoyl-CoA. Propanoyl-CoA + NADP+ <=> Propenoyl-CoA + NADPH + H+ (R00919, EC 1.3.1.-). Catalysed by acrylyl-CoA reductase (NADPH): H2866_09730.
- 3-Oxopropanoate <=> beta-Alanine. L-Alanine + 3-Oxopropanoate <=> Pyruvate + beta-Alanine (R00907, EC 2.6.1.18). Catalysed by beta-alanine--pyruvate transaminase: H2866_00155.
- beta-Alanine <=> 3-Oxopropanoate. beta-Alanine + 2-Oxoglutarate <=> 3-Oxopropanoate + L-Glutamate (R00908, EC 2.6.1.19). Catalysed by 4-aminobutyrate aminotransferase: gabT (H2866_00280); 4-aminobutyrate aminotransferase / (S)-3-amino-2-methylpropionate transaminase / 5-aminovalerate transaminase: gabT (H2866_20230).
- Acetyl-CoA => Malonyl-CoA. ATP + Acetyl-CoA + HCO3- <=> ADP + Orthophosphate + Malonyl-CoA (R00742, EC 6.4.1.2). Catalysed by acetyl-CoA carboxylase, biotin carboxylase subunit: accC (H2866_09965); acetyl-CoA carboxylase carboxyl transferase subunit alpha: accA (H2866_03820); acetyl-CoA carboxylase carboxyl transferase subunit beta: accD (H2866_01660); acetyl-CoA carboxylase biotin carboxyl carrier protein: accB (H2866_09970).
- (S)-Methylmalonate semialdehyde => Propanoyl-CoA. (S)-Methylmalonate semialdehyde + CoA + NAD+ <=> Propanoyl-CoA + CO2 + NADH + H+ (R00935, EC 1.2.1.27). Catalysed by malonate-semialdehyde dehydrogenase (acetylating) / methylmalonate-semialdehyde dehydrogenase: H2866_03075.
- Succinate <=> Succinyl-CoA. ATP + Succinate + CoA <=> ADP + Orthophosphate + Succinyl-CoA (R00405, EC 6.2.1.5). Catalysed by succinyl-CoA synthetase alpha subunit: sucD (H2866_13550); succinyl-CoA synthetase beta subunit: sucC (H2866_13545).
- 2-Hydroxybutanoic acid <=> 2-Oxobutanoate. 2-Hydroxybutanoic acid + NAD+ <=> 2-Oxobutanoate + NADH + H+ (R01000, EC 1.1.1.27). Catalysed by L-lactate dehydrogenase: H2866_13010.
- Glycerone phosphate => Methylglyoxal. Glycerone phosphate <=> Methylglyoxal + Orthophosphate (R01016, EC 4.2.3.3). Catalysed by methylglyoxal synthase: H2866_14805.
- Methylglyoxal => Hydroxyacetone. Methylglyoxal + NADPH + H+ <=> Hydroxyacetone + NADP+ (R02528, EC 1.1.1.-). Catalysed by NADP-dependent alcohol dehydrogenase: H2866_20990.
- Hydroxyacetone => Propane-1,2-diol. Propane-1,2-diol + NAD+ <=> Hydroxyacetone + NADH + H+ (R10717, EC 1.1.1.6). Catalysed by glycerol dehydrogenase: H2866_21935.
- (S)-Lactaldehyde <=> Methylglyoxal. (S)-Lactaldehyde + NAD+ <=> Methylglyoxal + NADH + H+ (R10715, EC 1.1.1.6). Catalysed by glycerol dehydrogenase: H2866_21935.
